Aromatic Compounds Degradation, B Ketoadipate pathway in Noviherbaspirillum denitrificans TSA40
Subsystem of EMBL GEMs Noviherbaspirillum denitrificans TSA40, a genome-scale metabolic model of Noviherbaspirillum denitrificans TSA40. It holds 11 reactions and 14 genes.
The model file names no subsystems; reactions are grouped by the subsystem or pathway that their identifiers have in BiGG, VMH, KEGG or MetaCyc, so a group may be only a fragment of its pathway.

reaction | equation | compartment | EC | gene rule | PMID
BZ12DOX: Benzoate 1,2-dioxygenase | H+ + NADH + O2 + Benzoate -> NAD+ + Cis-1,2-Dihydroxycyclohexa-3,5-diene-1-carboxylate | cytosol | 1.14.12.10 | (WP_088709328.1 and WP_088709329.1) or (WP_088709327.1 and WP_088709328.1 and WP_088709329.1) | -
BZDIOLDH: 1,2-dihydrodihydroxybenzoate dehydrogenase | NAD+ + Cis-1,2-Dihydroxycyclohexa-3,5-diene-1-carboxylate -> CO2 + NADH + Catechol | cytosol | 1.3.1.25 | WP_088709330.1 | -
CATDOX: Catechol 1,2-dioxygenase; | O2 + Catechol -> 2 H+ + Cis,cis-Muconate | cytosol | 1.13.11.1 | WP_088709326.1 | -
MUCCYCI: Muconate cycloisomerase | H+ + Cis,cis-Muconate <-> Mucolactone | cytosol | 5.5.1.1 | WP_088709325.1 | -
MUCLI: Mucolactone isomerase | Mucolactone <-> 5-Oxo-4,5-dihydrofuran-2-acetate | cytosol | 5.3.3.4 | WP_088709322.1 | -
OXOAEL: 3-oxoadipate enol-lactone hydrolase | H2O + 5-Oxo-4,5-dihydrofuran-2-acetate -> H+ + 3-Oxoadipate | cytosol | 3.1.1.24 | WP_088707331.1 or WP_088709321.1 | -
3OADPCOAT: 3-oxoadipate CoA-transferase | Succinyl-CoA + 3-Oxoadipate -> 3-Oxoadipyl-CoA + Succinate | cytosol | 2.8.3.6 | WP_088709318.1 and WP_088709319.1 | -
DHSKDH: Dehydroshikimate dehydratase | 3-Dehydroshikimate -> H2O + 3,4-Dihydroxybenzoate | cytosol | 4.2.1.118 | WP_088708480.1 | -
PCADYOX: Protocatechuate 3 4 dioxygenase | O2 + 3,4-Dihydroxybenzoate -> 2 H+ + Cis,cis-Butadiene-1,2,4-tricarboxylate | cytosol | 1.13.11.3 | - | -
MUCCY_kt: MUCCY kt | H+ + Cis,cis-Butadiene-1,2,4-tricarboxylate -> 4-Carboxymuconolactone | cytosol | 5.5.1.2 | WP_088706940.1 | -
4CMLCL_kt: 4CMLCL kt | H+ + 4-Carboxymuconolactone -> CO2 + 5-Oxo-4,5-dihydrofuran-2-acetate | cytosol | 4.1.1.44 | WP_088706711.1 | -

Genes: WP_088709318.1, WP_088709319.1, WP_088706711.1, WP_088709328.1, WP_088709329.1, WP_088709327.1, WP_088709330.1, WP_088709326.1, WP_088708480.1, WP_088709325.1, WP_088706940.1, WP_088709322.1, WP_088707331.1, WP_088709321.1